Disease: Skin/Hair/Eye Pigmentation, Variation In, 11
Species: Mus musculus
Database: Rat Genome Database disease ontology annotations
Identifier: DOID:9003127
Synonyms: Melanesian Blond Hair; SHEP11; Skin-Hair-Eye Pigmentation 11, Blue-Nonblue Eyes
Parent terms: is a pigmentation disease; is a Skin Abnormalities
Evidence codes: ISO sequence orthology

Genes annotated directly (1):
- Tyrp1 (tyrosinase-related protein 1): ISO from OMIM; ISO from ClinVar PMID:22556244
